Thiamine metabolism - Limosilactobacillus gastricus
KEGG pathway lgas00730
Organism: Limosilactobacillus gastricus (Prokaryotes > Bacteria > Bacilli > Limosilactobacillus)
Projected from a reference pathway through KEGG orthologs, so not all of it need apply to this organism.
Class: Metabolism > Metabolism of cofactors and vitamins

Thiamine salvage pathway, HMP/HET => TMP (module M00899, partly present)
1) 5-(2-Hydroxyethyl)-4-methylthiazole => 4-Methyl-5-(2-phosphooxyethyl)thiazole. Reaction R04448. No gene is listed for this step.
2) New starting compound: 4-Amino-5-hydroxymethyl-2-methylpyrimidine => 4-Amino-2-methyl-5-(phosphooxymethyl)pyrimidine. ATP + 4-Amino-5-hydroxymethyl-2-methylpyrimidine <=> ADP + 4-Amino-2-methyl-5-(phosphooxymethyl)pyrimidine (R03471, EC 2.7.1.49). Catalysed by hydroxymethylpyrimidine/phosphomethylpyrimidine kinase: thiD (LG045_03830), thiD (LG045_04060).
3) 4-Amino-2-methyl-5-(phosphooxymethyl)pyrimidine => 4-Amino-5-hydroxymethyl-2-methylpyrimidine diphosphate. ATP + 4-Amino-2-methyl-5-(phosphooxymethyl)pyrimidine <=> ADP + 4-Amino-5-hydroxymethyl-2-methylpyrimidine diphosphate (R04509, EC 2.7.4.7). Catalysed by hydroxymethylpyrimidine/phosphomethylpyrimidine kinase: thiD.
4) 4-Amino-5-hydroxymethyl-2-methylpyrimidine diphosphate + 4-Methyl-5-(2-phosphooxyethyl)thiazole => Thiamin monophosphate. 4-Amino-5-hydroxymethyl-2-methylpyrimidine diphosphate + 4-Methyl-5-(2-phosphooxyethyl)thiazole <=> Diphosphate + Thiamin monophosphate (R03223, EC 2.5.1.3). Catalysed by thiamine-phosphate pyrophosphorylase: thiE (LG045_04055).

Further reactions
- Adenylyl-[sulfur-carrier protein] => Thiocarboxy-[sulfur-carrier protein]. [Enzyme]-S-sulfanylcysteine + Adenylyl-[sulfur-carrier protein] + Reduced acceptor <=> AMP + Thiocarboxy-[sulfur-carrier protein] + [Enzyme]-cysteine + Acceptor (R07461, EC 2.8.1.4). Catalysed by tRNA uracil 4-sulfurtransferase: thiI (LG045_07025).
- 4-Amino-5-hydroxymethyl-2-methylpyrimidine diphosphate + 2-(2-Carboxy-4-methylthiazol-5-yl)ethyl phosphate => Thiamin monophosphate. 4-Amino-5-hydroxymethyl-2-methylpyrimidine diphosphate + 2-(2-Carboxy-4-methylthiazol-5-yl)ethyl phosphate <=> Thiamin monophosphate + Diphosphate + CO2 (R10712, EC 2.5.1.3). Catalysed by thiamine-phosphate pyrophosphorylase: thiE.
- Thiamin monophosphate => Thiamine. Thiamin monophosphate + H2O <=> Thiamine + Orthophosphate (R02135, EC 3.1.3.100). Catalysed by ribosome biogenesis GTPase / thiamine phosphate phosphatase: rsgA (LG045_05550).
- Thiamine => Thiamin diphosphate. ATP + Thiamine <=> AMP + Thiamin diphosphate (R00619, EC 2.7.6.2). Catalysed by thiamine pyrophosphokinase: LG045_05540.
- Thiamin diphosphate => Thiamin monophosphate. Thiamin diphosphate + H2O <=> Thiamin monophosphate + Orthophosphate (R00615, EC 3.6.1.-). Catalysed by ribosome biogenesis GTPase / thiamine phosphate phosphatase: rsgA.
- Thiamin diphosphate => Thiamin triphosphate. Thiamin diphosphate + ADP <=> Thiamin triphosphate + AMP (R11319, EC 2.7.4.3). Catalysed by adenylate kinase: LG045_02175.
- Thiamine => 4-Amino-5-hydroxymethyl-2-methylpyrimidine + 5-(2-Hydroxyethyl)-4-methylthiazole. Thiamine + H2O <=> 4-Amino-5-hydroxymethyl-2-methylpyrimidine + 5-(2-Hydroxyethyl)-4-methylthiazole + H+ (R02133, EC 3.5.99.2). Catalysed by thiaminase (transcriptional activator TenA): tenA (LG045_00930).
- 4-Amino-5-aminomethyl-2-methylpyrimidine => 4-Amino-5-hydroxymethyl-2-methylpyrimidine. 4-Amino-5-aminomethyl-2-methylpyrimidine + H2O <=> 4-Amino-5-hydroxymethyl-2-methylpyrimidine + Ammonia (R09993, EC 3.5.99.2). Catalysed by thiaminase (transcriptional activator TenA): tenA.
- D-Glyceraldehyde 3-phosphate + Pyruvate => 1-Deoxy-D-xylulose 5-phosphate. Pyruvate + D-Glyceraldehyde 3-phosphate <=> 1-Deoxy-D-xylulose 5-phosphate + CO2 (R05636, EC 2.2.1.7). Catalysed by 1-deoxy-D-xylulose-5-phosphate synthase: LG045_04180, LG045_05300.
- [Enzyme]-cysteine + L-Cysteine => [Enzyme]-S-sulfanylcysteine. [Enzyme]-cysteine + L-Cysteine <=> [Enzyme]-S-sulfanylcysteine + L-Alanine (R07460, EC 2.8.1.7). Catalysed by cysteine desulfurase: LG045_07030.
